# Nicotinate and nicotinamide metabolism - Xenorhabdus nematophila ATCC 19061
KEGG pathway xne00760
Organism: Xenorhabdus nematophila ATCC 19061 (Prokaryotes > Bacteria > Enterobacteria > Xenorhabdus)
Genes are placed on KEGG's reference pathway by orthology. The organism may not use every step.
Class: Metabolism > Metabolism of cofactors and vitamins

Reactions
- Nicotinate D-ribonucleotide <=> Deamino-NAD+. ATP + Nicotinate D-ribonucleotide <=> Diphosphate + Deamino-NAD+ (R03005, EC 2.7.7.1, 2.7.7.18). Catalysed by nicotinate-nucleotide adenylyltransferase: nadD (XNC1_1335); HTH-type transcriptional regulator, transcriptional repressor of NAD biosynthesis genes: nadR (XNC1_0681).
- Deamino-NAD+ => NAD+. ATP + Deamino-NAD+ + L-Glutamine + H2O <=> AMP + Diphosphate + NAD+ + L-Glutamate (R00257, EC 6.3.5.1). Catalysed by NAD+ synthase (glutamine-hydrolysing): XNC1_3289.
- Succinate semialdehyde => Succinate. Succinate semialdehyde + NAD+ + H2O <=> Succinate + NADH + H+ (R00713, EC 1.2.1.16). Catalysed by succinate-semialdehyde dehydrogenase / glutarate-semialdehyde dehydrogenase: gabD (XNC1_0565), gabD (XNC1_0818).
- Succinate semialdehyde => Succinate. Succinate semialdehyde + NADP+ + H2O <=> Succinate + NADPH + H+ (R00714, EC 1.2.1.16, 1.2.1.79). Catalysed by succinate-semialdehyde dehydrogenase / glutarate-semialdehyde dehydrogenase: gabD.
- Nicotinate D-ribonucleotide <=> Nicotinate. Nicotinate D-ribonucleotide + Diphosphate + ADP + Orthophosphate <=> Nicotinate + 5-Phospho-alpha-D-ribose 1-diphosphate + ATP + H2O + H+ (R01724, EC 6.3.4.21). Catalysed by nicotinate phosphoribosyltransferase: pncB (XNC1_1588).
- Nicotinate D-ribonucleotide => Nicotinate D-ribonucleoside. Nicotinate D-ribonucleotide + H2O <=> Nicotinate D-ribonucleoside + Orthophosphate (R03346, EC 3.1.3.5). Catalysed by 5'/3'-nucleotidase: surE (XNC1_3849); 5'-nucleotidase / UDP-sugar diphosphatase: ushA (XNC1_0942).
- Nicotinate D-ribonucleoside <=> Nicotinate. Nicotinate D-ribonucleoside + Orthophosphate <=> Nicotinate + alpha-D-Ribose 1-phosphate + H+ (R02295, EC 2.4.2.1). Catalysed by purine-nucleoside phosphorylase: deoD (XNC1_3804).
- Deamino-NAD+ => Nicotinate D-ribonucleotide. Deamino-NAD+ + H2O <=> AMP + Nicotinate D-ribonucleotide (R03004, EC 3.6.1.22, 3.6.1.9). Catalysed by NAD+ diphosphatase: XNC1_0615; nucleoside triphosphate diphosphatase: XNC1_0881.
- Nicotinamide => Nicotinate. Nicotinamide + H2O <=> Nicotinate + Ammonia (R01268, EC 3.5.1.19). Catalysed by nicotinamidase/pyrazinamidase: pncA (XNC1_2501).
- NAD+ => Nicotinamide D-ribonucleotide. NAD+ + H2O <=> AMP + Nicotinamide D-ribonucleotide (R00103, EC 3.6.1.22, 3.6.1.9). Catalysed by NAD+ diphosphatase: XNC1_0615; nucleoside triphosphate diphosphatase: XNC1_0881.
- Nicotinamide D-ribonucleotide <=> NAD+. ATP + Nicotinamide D-ribonucleotide <=> Diphosphate + NAD+ (R00137, EC 2.7.7.1, 2.7.7.18). Catalysed by nicotinate-nucleotide adenylyltransferase: nadD; HTH-type transcriptional regulator, transcriptional repressor of NAD biosynthesis genes: nadR.
- NAD+ => NADP+. ATP + NAD+ <=> ADP + NADP+ (R00104, EC 2.7.1.23). Catalysed by NAD+ kinase: nadK (XNC1_3250).
- NAD+ <=> NADP+. NADPH + NAD+ <=> NADP+ + NADH (R00112, EC 1.6.1.1). Catalysed by NAD(P) transhydrogenase: sthA (XNC1_0273).
- NAD+ => Nicotinamide. NAD+ + Histone N6-acetyl-L-lysine + H2O <=> Nicotinamide + Histone-L-lysine + O-Acetyl-ADP-ribose + H+ (R10633, EC 2.3.1.286). Catalysed by NAD-dependent protein deacetylase/lipoamidase: cobB (XNC1_2716).
- NAD+ => Nicotinamide. NAD+ + Protein N6-acetyl-L-lysine + H2O <=> Nicotinamide + Protein lysine + O-Acetyl-ADP-ribose + H+ (R10634, EC 2.3.1.286). Catalysed by NAD-dependent protein deacetylase/lipoamidase: cobB.
- NAD+ <=> NADP+. NADPH + NAD+ + H+ <=> NADP+ + NADH + H+ (R13176, EC 7.1.1.1). Catalysed by proton-translocating NAD(P)+ transhydrogenase subunit alpha: pntA (XNC1_2226); proton-translocating NAD(P)+ transhydrogenase subunit beta: pntB (XNC1_2227).
- Nicotinamide D-ribonucleotide => Nicotinate D-ribonucleotide. Nicotinamide D-ribonucleotide + H2O <=> Nicotinate D-ribonucleotide + Ammonia (R02322, EC 3.5.1.42). Catalysed by nicotinamide-nucleotide amidase: XNC1_1260.
- Nicotinamide D-ribonucleotide => Nicotinamide-beta-riboside. Nicotinamide D-ribonucleotide + H2O <=> Nicotinamide-beta-riboside + Orthophosphate (R02323, EC 3.1.3.5). Catalysed by 5'/3'-nucleotidase: surE; 5'-nucleotidase / UDP-sugar diphosphatase: ushA.
- Nicotinamide-beta-riboside <=> Nicotinamide. Nicotinamide-beta-riboside + Orthophosphate <=> Nicotinamide + alpha-D-Ribose 1-phosphate (R02294, EC 2.4.2.1). Catalysed by purine-nucleoside phosphorylase: deoD.
- Nicotinamide-beta-riboside => Nicotinamide D-ribonucleotide. ATP + Nicotinamide-beta-riboside <=> ADP + Nicotinamide D-ribonucleotide (R02324, EC 2.7.1.22). Catalysed by HTH-type transcriptional regulator, transcriptional repressor of NAD biosynthesis genes: nadR.
